Organism: Deinococcus grandis. Proteins placed by automatic annotation (unreviewed entries).

Sub-pathway: CoA from (R)-pantothenate
Step 1 of 5: pantothenate kinase (EC 2.7.1.33). Genes: coaX (DEIGR_100670, A0A100HH47)
  (R)-pantothenate + ATP = (R)-4'-phosphopantothenate + ADP + H(+) [RHEA:16373]
Step 3 of 5: phosphopantothenoylcysteine decarboxylase (EC 4.1.1.36); phosphopantothenate--cysteine ligase (CTP) (EC 6.3.2.5). Genes: coaBC (DEIGR_100195, A0A100HGL7)
  N-[(R)-4-phosphopantothenoyl]-L-cysteine + H(+) = (R)-4'-phosphopantetheine + CO2 [RHEA:16793]
  (R)-4'-phosphopantothenate + L-cysteine + CTP = N-[(R)-4-phosphopantothenoyl]-L-cysteine + CMP + diphosphate + H(+) [RHEA:19397]
Step 4 of 5: pantetheine-phosphate adenylyltransferase (EC 2.7.7.3). Genes: coaD (DEIGR_100200, A0A100HGE4)
  (R)-4'-phosphopantetheine + ATP + H(+) = 3'-dephospho-CoA + diphosphate [RHEA:19801]
Step 5 of 5: dephospho-CoA kinase (EC 2.7.1.24). Genes: coaE (DEIGR_102316, A0A117DNU2)
  3'-dephospho-CoA + ATP = ADP + CoA + H(+) [RHEA:18245]

Pathway: coenzyme A biosynthesis (cofactor biosynthesis) in Deinococcus grandis.
